A KEGG organism pathway
Organism: Sitophilus oryzae (rice weevil) (Eukaryotes > Animals > Insects > Coleoptera)
Derived from the reference map by orthology, which does not show that the pathway is active here.

## Genes
  115874166: LOW QUALITY PROTEIN: phospholipid-transporting ATPase ABCA1-like [K05643]
  115880654: ATP-binding cassette sub-family A member 3-like [K05643]
  115880764: ATP-binding cassette sub-family A member 2-like isoform X1 [K05643]
  115875948: ATP-binding cassette sub-family A member 5-like [K05648]
  115889318: ATP-binding cassette sub-family B member 8, mitochondrial isoform X1 [K05655]
  115876409: ATP-binding cassette sub-family B member 10, mitochondrial-like [K05657]
  115880585: ATP-dependent translocase ABCB1-like isoform X1 [K05658; EC 7.6.2.2]
  Mdr50 (115880644): ATP-dependent translocase ABCB1 [K05658; EC 7.6.2.2]
  115876685: ATP-binding cassette sub-family B member 6, mitochondrial-like isoform X1 [K05661]
  115876706: ATP-binding cassette sub-family B member 6, mitochondrial-like [K05661]
  115886391: ATP-binding cassette sub-family B member 7, mitochondrial-like [K05662]
  115880247: multidrug resistance-associated protein 1-like [K05665; EC 7.6.2.3]
  MRP (115886683): multidrug resistance-associated protein 1 isoform X1 [K05665; EC 7.6.2.3]
  115886905: multidrug resistance-associated protein 1-like [K05665; EC 7.6.2.3]
  115874738: probable multidrug resistance-associated protein lethal(2)03659 [K05673]
  115876246: probable multidrug resistance-associated protein lethal(2)03659 [K05673]
  115877559: multidrug resistance-associated protein 4-like [K05673]
  115877560: probable multidrug resistance-associated protein lethal(2)03659 [K05673]
  115877563: multidrug resistance-associated protein 4-like [K05673]
  115877565: multidrug resistance-associated protein 4-like isoform X1 [K05673]
  115878393: multidrug resistance-associated protein 4-like [K05673]
  115878542: multidrug resistance-associated protein 4-like isoform X1 [K05673]
  115881412: probable multidrug resistance-associated protein lethal(2)03659 isoform X1 [K05673]
  115881619: probable multidrug resistance-associated protein lethal(2)03659 [K05673]
  115882667: probable multidrug resistance-associated protein lethal(2)03659 [K05673]
  115883352: multidrug resistance-associated protein 4-like isoform X1 [K05673]
  115885089: multidrug resistance-associated protein 4-like [K05673]
  115885091: multidrug resistance-associated protein 4-like [K05673]
  115885092: multidrug resistance-associated protein 4-like [K05673]
  115885766: probable multidrug resistance-associated protein lethal(2)03659 [K05673]
  115889449: probable multidrug resistance-associated protein lethal(2)03659 isoform X1 [K05673]
  115889481: multidrug resistance-associated protein 4-like [K05673]
  115889524: LOW QUALITY PROTEIN: probable multidrug resistance-associated protein lethal(2)03659 [K05673]
  115889525: probable multidrug resistance-associated protein lethal(2)03659 isoform X1 [K05673]
  115890595: probable multidrug resistance-associated protein lethal(2)03659 isoform X1 [K05673]
  115891584: multidrug resistance-associated protein 4-like isoform X1 [K05673]
  115890331: multidrug resistance-associated protein 7 [K05674]
  ABCD (115884993): ATP-binding cassette sub-family D member [K05676; EC 7.6.2.4]
  Pmp70 (115886500): ATP-binding cassette sub-family D member 3 [K05677; EC 7.6.2.4]
  Atet (115874689): ATP-binding cassette sub-family G member 4 [K05679]
  115875848: ATP-binding cassette sub-family G member 4-like [K05679]
  115876413: ATP-binding cassette sub-family G member 1-like isoform X1 [K05679]
  115877372: ATP-binding cassette sub-family G member 1-like isoform X1 [K05679]
  115890332: ATP-binding cassette sub-family G member 1-like [K05679]
  115890968: ATP-binding cassette sub-family G member 1-like [K05679]
  115891014: ATP-binding cassette sub-family G member 1 [K05679]
  115890335: ATP-binding cassette sub-family G member 1 [K05680]
  E23 (115884201): ABC transporter G family member 25 isoform X1 [K05681]
  115877748: ATP-binding cassette sub-family G member 5 [K05683]
  115877745: ATP-binding cassette sub-family G member 8 [K05684]

Name of this pathway: ABC transporters - Sitophilus oryzae (rice weevil)
KEGG pathway soy02010
Class: Environmental Information Processing > Membrane transport
